# Phosphotransferase system (PTS) - Paraburkholderia xenovorans LB400
KEGG pathway bxb02060
Organism: Paraburkholderia xenovorans LB400 (Prokaryotes > Bacteria > Betaproteobacteria > Paraburkholderia)
Projected from a reference pathway through KEGG orthologs, so not all of it need apply to this organism.
Class: Environmental Information Processing > Membrane transport

The phosphoenolpyruvate (PEP)-dependent phosphotransferase system (PTS) is a major mechanism used by bacteria for uptake of carbohydrates, particularly hexoses, hexitols, and disaccharides, where the source of energy is from PEP. The PTS consists of two general components, enzyme I (EI) and histidine phosphocarrier protein (HPr), and of membrane-bound sugar specific permeases (enzymes II). Each enzyme II (EII) complex consists of one or two hydrophobic integral membrane domains (domains C and D) and two hydrophilic domains (domains A and B). EII complexes may exist as distinct proteins or as a single multidomain protein. The PTS catalyzes the uptake of carbohydrates and their conversion into their respective phosphoesters during transport. There are four successive phosphoryl transfers in the PTS. Initial autophosphorylation of EI, using PEP as a substrate, is followed by transfer of the phosphoryl group from EI to HPr. EIIA catalyzes the self-phosphoryl transfer from HPr after which the phosphoryl group is transferred to histidine or cysteine residues of EIIB. The sugar is transported through the membrane-bound EIIC and is phosphorylated by the appropriate sugar-specific EIIB.

Interactions and regulation (reference wiring, genes placed by orthology)
* Key: -> activation, -| inhibition, => induced expression, =| repressed expression, --- binding, -+- dissociation, ..> indirect effect, -/- lost interaction, ... state change.
* ptsP -> DR64_5673 [ptsH]/DR64_1863 [ptsH] (phosphorylation)
* DR64_5673 [ptsH]/DR64_1863 [ptsH] -> nagE; DR64_1864 [manXa] (phosphorylation)
* DR64_1864 [manXa] is linked to D-Mannose 6-phosphate (relation type not given)
* nagE is linked to N-Acetyl-D-glucosamine 6-phosphate (relation type not given)
* ptsP -> ptsP/DR64_5673 [ptsH]/DR64_1863 [ptsH] (phosphorylation)
* D-Mannose is linked to DR64_1864 [manXa] (relation type not given)
* N-Acetyl-D-glucosamine is linked to nagE (relation type not given)
* Nitrogen is linked to ptsN (relation type not given)

Genes
* ptsP (DR64_1862): phosphoenolpyruvate-protein phosphotransferase [K08483; EC 2.7.3.9]
* DR64_5673: PTS HPr component phosphorylation site family protein [K02784]
* DR64_1863: phosphocarrier, HPr family protein [K02784]
* nagE (DR64_1829): PTS system, N-acetylglucosamine-specific IIBC component [K02804; EC 2.7.1.193]
* DR64_1864: PTS system fructose IIA component family protein [K02793; EC 2.7.1.191]
* ptsP (DR64_1830): phosphoenolpyruvate-protein phosphotransferase [K23993; EC 2.7.3.9, 2.7.1.202]
* ptsN (DR64_1800): PTS IIA-like nitrogen-regulatory protein PtsN [K02806; EC 2.7.1.-]

Compounds on the reference map, across all species
Pyruvate; D-Glucose; Ascorbate; Phosphoenolpyruvate; Sucrose; D-Glucose 6-phosphate; D-Fructose; D-Galactose; N-Acetyl-D-glucosamine; D-Mannose; Cellobiose; Maltose; Lactose; D-Mannose 6-phosphate; D-Glucosamine; D-Glucosamine 6-phosphate; D-Fructose 1,6-bisphosphate; N-Acetyl-D-glucosamine 6-phosphate; Mannitol; D-Mannitol 1-phosphate; alpha,alpha'-Trehalose 6-phosphate; Nitrogen; D-Sorbitol; alpha,alpha-Trehalose; D-Fructose 1-phosphate; Sorbitol 6-phosphate; D-Galactose 6-phosphate; N-Acetyl-D-galactosamine; Salicin; Sorbose; Chitobiose; Galactitol; D-Glucoside; D-Galactosamine; N-Acetylmuramate; Sorbose 1-phosphate; Maltose 6'-phosphate; 2-Amino-2-deoxy-D-gluconate; 6-Phospho-beta-D-glucosyl-(1,4)-D-glucose; Lactose 6'-phosphate; Arbutin; Arbutin 6-phosphate; Salicin 6-phosphate; Galactitol 1-phosphate; N-Acetyl-D-galactosamine 6-phosphate; D-Galactosamine 6-phosphate; 2-O-(alpha-D-Mannosyl)-D-glycerate; L-Ascorbate 6-phosphate; Fructoselysine; Fructoselysine 6-phosphate; Sucrose 6-phosphate; N-Acetylmuramic acid 6-phosphate; 2-O-(6-Phospho-alpha-mannosyl)-D-glycerate; D-Glucosaminate-6-phosphate; Glucoselysine; Glucoselysine-6-phosphate; N,N'-Diacetylchitobiose 6'-phosphate

Related pathways
* Fructose and mannose metabolism
